A KEGG organism pathway
Organism: Geobacillus sp. Y412MC52 (Prokaryotes > Bacteria > Bacilli > Geobacillus)
Genes are placed on KEGG's reference pathway by orthology. The organism may not use every step.

[Reactions]
L-Glutamate => L-Glutamyl 5-phosphate. ATP + L-Glutamate <=> ADP + L-Glutamyl 5-phosphate (R00239, EC 2.7.2.11). Catalysed by glutamate 5-kinase: GYMC52_2002.
L-Glutamyl 5-phosphate => L-Glutamate 5-semialdehyde. L-Glutamate 5-semialdehyde + Orthophosphate + NADP+ <=> L-Glutamyl 5-phosphate + NADPH + H+ (R03313, EC 1.2.1.41). Catalysed by glutamate-5-semialdehyde dehydrogenase: GYMC52_2003.

The pathway described above: Carbapenem biosynthesis - Geobacillus sp. Y412MC52
KEGG pathway gya00332
Class: Metabolism > Biosynthesis of other secondary metabolites
